Organism: Corynebacterium glyciniphilum AJ 3170. Proteins placed by automatic annotation (unreviewed entries).

Other members. Genes: cscA (CGLY_00115, X5E726)

Pathway: sucrose metabolism (glycan biosynthesis) in Corynebacterium glyciniphilum AJ 3170.
